Pathway: beta-Lactam resistance - Luteolibacter sp. LG18
KEGG pathway lui01501
Organism: Luteolibacter sp. LG18 (Prokaryotes > Bacteria > Verrucomicrobiota > Luteolibacter)
Projected from a reference pathway through KEGG orthologs, so not all of it need apply to this organism.
Class: Human Diseases > Drug resistance: antimicrobial

Interactions and regulation (reference wiring, genes placed by orthology):
llg_02560 [oxa]/beta-lactamase [oxa] inhibits beta-Lactam antibiotics.
beta-Lactam antibiotics inhibits llg_33210 [mrdA]/llg_35370 [mrdA] and the complex of llg_09970 [acrB]/llg_30820 [acrB] + acrA/llg_09980 [acrA] + oprM/llg_14370 [oprM].
beta-Lactam antibiotics indirectly activates oppB group (oppB, llg_03410 [oppA], llg_03430 [oppC], llg_43430 [oppD]).
beta-Lactam antibiotics activates llg_32020 [blaR1].
llg_32020 [blaR1] inhibits llg_01040 [blaI]/llg_32010 [blaI].
oppB group indirectly activates nagZ.
nagZ indirectly inhibits llg_01040 [blaI]/llg_32010 [blaI].

Genes:
nagZ (llg_21910): beta-hexosaminidase [K01207; EC 3.2.1.52]
llg_03410: ABC transporter permease [K15580]
oppB (llg_03420): peptide ABC transporter permease [K15581]
llg_03430: hypothetical protein [K15582]
llg_43430: peptide ABC transporter ATP-binding protein [K15583]
llg_32020: hypothetical protein [K02172]
llg_01040: hypothetical protein [K02171]
llg_32010: beta-lactamase repressor [K02171]
llg_09980: secretion protein HlyD [K03585]
acrA (llg_30810): MexE family multidrug efflux RND transporter periplasmic adaptor subunit [K03585]
llg_09970: RND transporter [K18138]
llg_30820: multidrug efflux RND transporter permease subunit [K18138]
llg_14370: outer membrane efflux lipoprotein [K18139]
oprM (llg_30830): outer membrane protein OprM [K18139]
llg_33210: hypothetical protein [K05515; EC 3.4.16.4]
llg_35370: peptidoglycan glycosyltransferase [K05515; EC 3.4.16.4]
llg_02560: oxacillin-hydrolyzing class [K17838; EC 3.5.2.6]
beta-lactamase: OXA-50 [K17838; EC 3.5.2.6]
[EC:3.5.2.6]
